Organism: Homo sapiens
Evidence: text mining, prediction, high-throughput screens or automatic expansion of pathway diagrams; not curated as such by hand

Text-mined or predicted regulation:
- Transcription factors without a cited paper, each regulates transcription of [this gene product]: CTCF, ETS1 [PAZAR, DoRothEA confidence D]

Intercellular roles and location: intracellular

Target: ZSCAN29
Identifier: Q8IWY8
Protein name: Zinc finger and SCAN domain-containing protein 29